Polypeptide chain elongation in Mycoplasmopsis columbinasalis

Class: Protein biosynthesis. Proteins placed by automatic annotation (unreviewed entries).

Other members. Genes: MCYN0256 (NCTC10184_00524, A0A449BAQ6)
